# Monobactam biosynthesis - Thermotoga sp. RQ2
KEGG pathway trq00261
Organism: Thermotoga sp. RQ2 (Prokaryotes > Bacteria > Thermotogota > Thermotoga)
Projected from a reference pathway through KEGG orthologs, so not all of it need apply to this organism.
Class: Metabolism > Biosynthesis of other secondary metabolites

Monobactams are beta-lactam antibiotics containing a monocyclic beta-lactam nucleus, which is structurally different from penicillin and cephalosporin core structures with another fused ring. This diagram shows biosynthesis of nocardicin A, a naturally occurring monobactam, via the pentapeptide formed by condensation of L-4-hydroxyphenylglycine (L-pHPG), L-arginine and L-serine. Other naturally occurring monobactams are also shown but the biosynthetic pathway is not yet fully characterized. Sulfazecin and other 3-aminomonobactamic acid derivatives are derived from serine or threonine, and tabtoxinine-beta-lactam is a phytotoxin. Aztreonam, a synthetic monobactam originally isolated as SQ 26,180 from Chromobacterium violaceum, is the first clinically used monobactam.

Reactions:
  L-Aspartate => 4-Phospho-L-aspartate. ATP + L-Aspartate <=> ADP + 4-Phospho-L-aspartate (R00480, EC 2.7.2.4). Catalysed by aspartate kinase: TRQ2_1412; bifunctional aspartokinase / homoserine dehydrogenase 1: TRQ2_0390.
  Pyruvate + L-Aspartate 4-semialdehyde => (2S,4S)-4-Hydroxy-2,3,4,5-tetrahydrodipicolinate. L-Aspartate 4-semialdehyde + Pyruvate <=> (2S,4S)-4-Hydroxy-2,3,4,5-tetrahydrodipicolinate + H2O (R10147, EC 4.3.3.7). Catalysed by 4-hydroxy-tetrahydrodipicolinate synthase: TRQ2_1415.
  (2S,4S)-4-Hydroxy-2,3,4,5-tetrahydrodipicolinate => 2,3,4,5-Tetrahydrodipicolinate. 2,3,4,5-Tetrahydrodipicolinate + NAD+ + H2O <=> (2S,4S)-4-Hydroxy-2,3,4,5-tetrahydrodipicolinate + NADH + H+ (R04198, EC 1.17.1.8). Catalysed by 4-hydroxy-tetrahydrodipicolinate reductase: TRQ2_1414.
  (2S,4S)-4-Hydroxy-2,3,4,5-tetrahydrodipicolinate => 2,3,4,5-Tetrahydrodipicolinate. 2,3,4,5-Tetrahydrodipicolinate + NADP+ + H2O <=> (2S,4S)-4-Hydroxy-2,3,4,5-tetrahydrodipicolinate + NADPH + H+ (R04199, EC 1.17.1.8). Catalysed by 4-hydroxy-tetrahydrodipicolinate reductase: TRQ2_1414.

Other genes on the map:
  TRQ2_1417: aspartate-semialdehyde dehydrogenase [K00133; EC 1.2.1.11]
